Pyrimidine metabolism - Natator depressus (flatback sea turtle)
KEGG pathway nds00240
Organism: Natator depressus (flatback sea turtle) (Eukaryotes > Animals > Reptiles > Testudines)
Projected from a reference pathway through KEGG orthologs, so not all of it need apply to this organism.
Only part of this genome's gene assignments is listed here.
Class: Metabolism > Nucleotide metabolism

## Pyrimidine ribonucleotide biosynthesis, UMP => UDP/UTP,CDP/CTP (module M00052, complete in this genome)
1) UMP <=> UDP. ATP + UMP <=> ADP + UDP (R00158, EC 2.7.4.14). Catalysed by UMP-CMP kinase: CMPK1 (141992545).
2) UDP <=> UTP. ATP + UDP <=> ADP + UTP (R00156, EC 2.7.4.6). Catalysed by nucleoside-diphosphate kinase: NME6 (141980994), NME4 (141995017), NME3 (141995052), 141997977, NME1 (141997979), NME7 (141999836).
3) UTP => CTP. ATP + UTP + Ammonia <=> ADP + Orthophosphate + CTP (R00571, EC 6.3.4.2). Catalysed by CTP synthase: CTPS1 (141974502), CTPS2 (141995892). Alternatively: ATP + UTP + L-Glutamine + H2O <=> ADP + Orthophosphate + CTP + L-Glutamate (R00573, EC 6.3.4.2). Catalysed by CTP synthase: CTPS1, CTPS2.
4) CTP <=> CDP. ATP + CDP <=> ADP + CTP (R00570, EC 2.7.4.6). Catalysed by nucleoside-diphosphate kinase: NME6, NME4, NME3, 141997977, NME1, NME7.

## Pyrimidine deoxyribonucleotide biosynthesis, UDP => dTTP (module M00938, complete in this genome)
1) UDP => dUDP. dUDP + Thioredoxin disulfide + H2O <=> Thioredoxin + UDP (R02018, EC 1.17.4.1). Catalysed by ribonucleoside-diphosphate reductase subunit M1: RRM1 (141980888); ribonucleoside-diphosphate reductase subunit M2: RRM2B (141981308), RRM2 (141983800).
2) dUDP <=> dUTP. ATP + dUDP <=> ADP + dUTP (R02331, EC 2.7.4.6). Catalysed by nucleoside-diphosphate kinase: NME6, NME4, NME3, 141997977, NME1, NME7.
3) dUTP => dUMP. dUTP + H2O <=> dUMP + Diphosphate (R02100, EC 3.6.1.23). Catalysed by dUTP diphosphatase: DUT (141995280).
4) dUMP => dTMP. Reaction R02101 or R06613.
5) dTMP => dTDP. ATP + dTMP <=> ADP + dTDP (R02094, EC 2.7.4.9). Catalysed by dTMP kinase: DTYMK (141994124).
6) dTDP <=> dTTP. ATP + dTDP <=> ADP + dTTP (R02093, EC 2.7.4.6). Catalysed by nucleoside-diphosphate kinase: NME6, NME4, NME3, 141997977, NME1, NME7.

## Pyrimidine degradation, uracil => beta-alanine, thymine => 3-aminoisobutanoate (module M00046, complete in this genome)
1) Uracil <=> 5,6-Dihydrouracil. 5,6-Dihydrouracil + NADP+ <=> Uracil + NADPH + H+ (R00978, EC 1.3.1.2). Catalysed by dihydropyrimidine dehydrogenase (NADP+): DPYD (141992336).
2) 5,6-Dihydrouracil <=> 3-Ureidopropionate. Reaction R02269.
3) 3-Ureidopropionate => beta-Alanine. 3-Ureidopropionate + H2O <=> beta-Alanine + CO2 + Ammonia (R00905, EC 3.5.1.6). Catalysed by beta-ureidopropionase: UPB1 (141999483).
4) New starting compound: Thymine <=> (R)-5,6-Dihydrothymine. (R)-5,6-Dihydrothymine + NADP+ <=> Thymine + NADPH + H+ (R01415, EC 1.3.1.2). Catalysed by dihydropyrimidine dehydrogenase (NADP+): DPYD.
5) (R)-5,6-Dihydrothymine <=> (R)-3-Ureidoisobutyrate. Reaction R03055.
6) (R)-3-Ureidoisobutyrate => (R)-3-Amino-2-methylpropanoate. (R)-3-Ureidoisobutyrate + H2O <=> (R)-3-Amino-2-methylpropanoate + CO2 + Ammonia (R04666, EC 3.5.1.6). Catalysed by beta-ureidopropionase: UPB1.

## Deoxyribonucleotide biosynthesis, ADP/GDP/CDP/UDP => dATP/dGTP/dCTP/dUTP (module M00053, complete in this genome)
1) ADP => dADP. dADP + Thioredoxin disulfide + H2O <=> Thioredoxin + ADP (R02017, EC 1.17.4.1). Catalysed by ribonucleoside-diphosphate reductase subunit M1: RRM1; ribonucleoside-diphosphate reductase subunit M2: RRM2B, RRM2.
2) dADP => dATP. ATP + dADP <=> ADP + dATP (R01137, EC 2.7.4.6). Catalysed by nucleoside-diphosphate kinase: NME6, NME4, NME3, 141997977, NME1, NME7.
3) New starting compound: GDP => dGDP. dGDP + Thioredoxin disulfide + H2O <=> GDP + Thioredoxin (R02019, EC 1.17.4.1). Catalysed by ribonucleoside-diphosphate reductase subunit M1: RRM1; ribonucleoside-diphosphate reductase subunit M2: RRM2B, RRM2.
4) dGDP => dGTP. ATP + dGDP <=> ADP + dGTP (R01857, EC 2.7.4.6). Catalysed by nucleoside-diphosphate kinase: NME6, NME4, NME3, 141997977, NME1, NME7.
5) New starting compound: CDP => dCDP. dCDP + Thioredoxin disulfide + H2O <=> Thioredoxin + CDP (R02024, EC 1.17.4.1). Catalysed by ribonucleoside-diphosphate reductase subunit M1: RRM1; ribonucleoside-diphosphate reductase subunit M2: RRM2B, RRM2.
6) dCDP <=> dCTP. ATP + dCDP <=> ADP + dCTP (R02326, EC 2.7.4.6). Catalysed by nucleoside-diphosphate kinase: NME6, NME4, NME3, 141997977, NME1, NME7.
7) New starting compound: UDP => dUDP. Reaction R02018 (RRM1, RRM2B, RRM2), as in step 1 of module M00938.
8) dUDP <=> dUTP. Reaction R02331 (NME6, NME4, NME3, 141997977, NME1, NME7), as in step 2 of module M00938.

## De novo pyrimidine biosynthesis, glutamine (+ PRPP) => UMP (module M00051, partly present)
1) L-Glutamine => Carbamoyl phosphate. 2 ATP + L-Glutamine + HCO3- + H2O <=> 2 ADP + Orthophosphate + L-Glutamate + Carbamoyl phosphate (R00575, EC 6.3.5.5). Catalysed by carbamoyl-phosphate synthase / aspartate carbamoyltransferase / dihydroorotase: CAD (141984319).
2) Carbamoyl phosphate => N-Carbamoyl-L-aspartate. Carbamoyl phosphate + L-Aspartate <=> Orthophosphate + N-Carbamoyl-L-aspartate (R01397, EC 2.1.3.2). Catalysed by carbamoyl-phosphate synthase / aspartate carbamoyltransferase / dihydroorotase: CAD.
3) N-Carbamoyl-L-aspartate <=> (S)-Dihydroorotate. (S)-Dihydroorotate + H2O <=> N-Carbamoyl-L-aspartate (R01993, EC 3.5.2.3). Catalysed by carbamoyl-phosphate synthase / aspartate carbamoyltransferase / dihydroorotase: CAD.
4) (S)-Dihydroorotate <=> Orotate. (S)-Dihydroorotate + Quinone <=> Orotate + Hydroquinone (R01868, EC 1.3.5.2). Catalysed by dihydroorotate dehydrogenase: DHODH (141996733).
5) Orotate + 5-Phospho-alpha-D-ribose 1-diphosphate <=> Orotidine 5'-phosphate. Orotidine 5'-phosphate + Diphosphate <=> Orotate + 5-Phospho-alpha-D-ribose 1-diphosphate (R01870, EC 2.4.2.10). Catalysed by uridine monophosphate synthetase: UMPS (141995778).
6) Orotidine 5'-phosphate => UMP. Orotidine 5'-phosphate <=> UMP + CO2 (R00965, EC 4.1.1.23). Catalysed by uridine monophosphate synthetase: UMPS.

## Further reactions
* UMP => Uridine. UMP + H2O <=> Uridine + Orthophosphate (R00963, EC 3.1.3.5). Catalysed by 5'-nucleotidase: NT5C1A (141974705), NT5C1B (141984470), 141987934, 141988830, NT5C2 (141991202), NT5M (141994767), NT5C (141998941); 5'-nucleotidase: NT5E (141984733).
* Uridine => UMP. ATP + Uridine <=> ADP + UMP (R00964, EC 2.7.1.48). Catalysed by uridine kinase: 141984317, UCK2 (141992183), UCKL1 (141997225), UCK1 (141999877).
* Uracil <=> Pseudouridine 5'-phosphate. Uracil + D-Ribose 5-phosphate <=> Pseudouridine 5'-phosphate + H2O (R01055, EC 4.2.1.70). Catalysed by pseudouridylate synthase / pseudouridine kinase: 141978212.
* Uridine => UMP. UTP + Uridine <=> UDP + UMP (R00967). Catalysed by uridine kinase: 141984317, UCK2, UCKL1, UCK1.
* Uridine => UMP. GTP + Uridine <=> GDP + UMP (R00968, EC 2.7.1.48). Catalysed by uridine kinase: 141984317, UCK2, UCKL1, UCK1.
* Uridine => UMP. ITP + Uridine <=> IDP + UMP (R00970). Catalysed by uridine kinase: 141984317, UCK2, UCKL1, UCK1.
* Uridine <=> Uracil. Uridine + Orthophosphate <=> Uracil + alpha-D-Ribose 1-phosphate (R01876, EC 2.4.2.3). Catalysed by uridine phosphorylase: UPP1 (141982830), UPP2 (141995577).
* Uridine => UMP. dGTP + Uridine <=> dGDP + UMP (R01880). Catalysed by uridine kinase: 141984317, UCK2, UCKL1, UCK1.
* Uridine => UMP. dTTP + Uridine <=> dTDP + UMP (R02097). Catalysed by uridine kinase: 141984317, UCK2, UCKL1, UCK1.
* Uridine => UMP. dCTP + Uridine <=> dCDP + UMP (R02327). Catalysed by uridine kinase: 141984317, UCK2, UCKL1, UCK1.
* Uridine => UMP. dUTP + Uridine <=> dUDP + UMP (R02332). Catalysed by uridine kinase: 141984317, UCK2, UCKL1, UCK1.
* UDP => UMP. UDP + H2O <=> UMP + Orthophosphate (R00155, EC 3.6.1.6). Catalysed by ectonucleoside triphosphate diphosphohydrolase 5/6: ENTPD6 (141985579), ENTPD5 (141989360); soluble calcium-activated nucleotidase 1: CANT1 (141999029); ectonucleoside triphosphate diphosphohydrolase 4: ENTPD4 (141978288).
* dUMP => dUDP. ATP + dUMP <=> ADP + dUDP (R02098, EC 2.7.4.9). Catalysed by dTMP kinase: DTYMK.
* dUMP => Deoxyuridine. dUMP + H2O <=> Deoxyuridine + Orthophosphate (R02102, EC 3.1.3.5, 3.1.3.89). Catalysed by 5'-nucleotidase: NT5C1A, NT5C1B, 141987934, 141988830, NT5C2, NT5M, NT5C; 5'-deoxynucleotidase: HDDC2 (141984885); 5'-nucleotidase: NT5E.
* Deoxyuridine => dUMP. ATP + Deoxyuridine <=> ADP + dUMP (R02099, EC 2.7.1.21). Catalysed by thymidine kinase: TK2 (141996617), TK1 (141998149).
* Deoxyuridine <=> Uracil. Deoxyuridine + Orthophosphate <=> Uracil + 2-Deoxy-D-ribose 1-phosphate (R02484, EC 2.4.2.3, 2.4.2.4). Catalysed by uridine phosphorylase: UPP1, UPP2; thymidine phosphorylase: TYMP (141987722).
* dTMP => Thymidine. dTMP + H2O <=> Thymidine + Orthophosphate (R01569, EC 3.1.3.5, 3.1.3.89). Catalysed by 5'-nucleotidase: NT5C1A, NT5C1B, 141987934, 141988830, NT5C2, NT5M, NT5C; 5'-deoxynucleotidase: HDDC2; 5'-nucleotidase: NT5E.
* Thymidine => dTMP. ATP + Thymidine <=> ADP + dTMP (R01567, EC 2.7.1.21). Catalysed by thymidine kinase: TK2, TK1.
* Thymidine <=> Thymine + 2-Deoxy-D-ribose 1-phosphate. Thymidine + Orthophosphate <=> Thymine + 2-Deoxy-D-ribose 1-phosphate (R01570, EC 2.4.2.4). Catalysed by thymidine phosphorylase: TYMP.
* dTTP => dTMP. dTTP + H2O <=> dTMP + Diphosphate (R11323, EC 3.6.1.9, 3.6.1.-). Catalysed by ectonucleotide pyrophosphatase/phosphodiesterase family member 1/3: ENPP3 (141984908), ENPP1 (141984909); putative bifunctional nucleoside triphosphate pyrophosphatase / methyltransferase: ASMTL (141995164).
* UTP => UMP. UTP + H2O <=> UMP + Diphosphate (R00662, EC 3.6.1.9, 3.6.1.-). Catalysed by ectonucleotide pyrophosphatase/phosphodiesterase family member 1/3: ENPP3, ENPP1; putative bifunctional nucleoside triphosphate pyrophosphatase / methyltransferase: ASMTL.
* CTP => CMP. CTP + H2O <=> CMP + Diphosphate (R00515, EC 3.6.1.9, 3.6.1.-). Catalysed by ectonucleotide pyrophosphatase/phosphodiesterase family member 1/3: ENPP3, ENPP1; putative bifunctional nucleoside triphosphate pyrophosphatase / methyltransferase: ASMTL.
* Cytidine => CMP. ATP + Cytidine <=> ADP + CMP (R00513, EC 2.7.1.48). Catalysed by uridine kinase: 141984317, UCK2, UCKL1, UCK1.
* CMP => Cytidine. CMP + H2O <=> Cytidine + Orthophosphate (R00511, EC 3.1.3.5). Catalysed by 5'-nucleotidase: NT5C1A, NT5C1B, 141987934, 141988830, NT5C2, NT5M, NT5C; 5'-nucleotidase: NT5E.
* Cytidine => CMP. UTP + Cytidine <=> UDP + CMP (R00516). Catalysed by uridine kinase: 141984317, UCK2, UCKL1, UCK1.
* CMP <=> CDP. ATP + CMP <=> ADP + CDP (R00512, EC 2.7.4.14). Catalysed by UMP-CMP kinase: CMPK1.
* dCTP => dCMP. dCTP + H2O <=> dCMP + Diphosphate (R01668, EC 3.6.1.12). Catalysed by dCTP diphosphatase: DCTPP1 (141988473).
* dCMP => dUMP. dCMP + H2O <=> dUMP + Ammonia (R01663, EC 3.5.4.12). Catalysed by dCMP deaminase: DCTD (141985891).
* dCMP => Deoxycytidine. dCMP + H2O <=> Deoxycytidine + Orthophosphate (R01664, EC 3.1.3.5, 3.1.3.89). Catalysed by 5'-nucleotidase: NT5C1A, NT5C1B, 141987934, 141988830, NT5C2, NT5M, NT5C; 5'-deoxynucleotidase: HDDC2; 5'-nucleotidase: NT5E.
* Deoxycytidine => dCMP. ATP + Deoxycytidine <=> ADP + dCMP (R01666, EC 2.7.1.74). Catalysed by deoxycitidine/deoxyadenosine/deoxyguanosine kinase: DCK (141986177).
* dCMP <=> dCDP. ATP + dCMP <=> ADP + dCDP (R01665, EC 2.7.4.14). Catalysed by UMP-CMP kinase: CMPK1.
* 2'-Deoxy-5-hydroxymethylcytidine-5'-diphosphate => 2'-Deoxy-5-hydroxymethylcytidine-5'-triphosphate. 2'-Deoxy-5-hydroxymethylcytidine-5'-diphosphate + ATP <=> 2'-Deoxy-5-hydroxymethylcytidine-5'-triphosphate + ADP (R00139, EC 2.7.4.6). Catalysed by nucleoside-diphosphate kinase: NME6, NME4, NME3, 141997977, NME1, NME7.
* Deoxycytidine => Deoxyuridine. Deoxycytidine + H2O <=> Deoxyuridine + Ammonia (R02485, EC 3.5.4.5). Catalysed by cytidine deaminase: CDA (142000698).
* Cytidine => CMP. GTP + Cytidine <=> GDP + CMP (R00517, EC 2.7.1.48). Catalysed by uridine kinase: 141984317, UCK2, UCKL1, UCK1.
* Cytidine => CMP. dATP + Cytidine <=> dADP + CMP (R01548). Catalysed by uridine kinase: 141984317, UCK2, UCKL1, UCK1.
* Cytidine => Uridine. Cytidine + H2O <=> Uridine + Ammonia (R01878, EC 3.5.4.5). Catalysed by cytidine deaminase: CDA.
* Cytidine => CMP. dGTP + Cytidine <=> dGDP + CMP (R02091). Catalysed by uridine kinase: 141984317, UCK2, UCKL1, UCK1.
* Cytidine => CMP. dCTP + Cytidine <=> dCDP + CMP (R02371). Catalysed by uridine kinase: 141984317, UCK2, UCKL1, UCK1.
* Cytidine => CMP. dUTP + Cytidine <=> dUDP + CMP (R02372). Catalysed by uridine kinase: 141984317, UCK2, UCKL1, UCK1.
* P1,P4-Bis(5'-uridyl) tetraphosphate => UTP. P1,P4-Bis(5'-uridyl) tetraphosphate + H2O <=> UTP + UMP (R00969, EC 3.6.1.17). Catalysed by bis(5'-nucleosidyl)-tetraphosphatase: NUDT2 (141987171).
* Pseudouridine => Pseudouridine 5'-phosphate. ATP + Pseudouridine <=> ADP + Pseudouridine 5'-phosphate (R03315, EC 2.7.1.83). Catalysed by pseudouridylate synthase / pseudouridine kinase: 141978212.

## Modules complete in this genome
* Pyrimidine degradation, uracil => beta-alanine, thymine => 3-aminoisobutanoate (M00046)
* Pyrimidine ribonucleotide biosynthesis, UMP => UDP/UTP,CDP/CTP (M00052)
* Deoxyribonucleotide biosynthesis, ADP/GDP/CDP/UDP => dATP/dGTP/dCTP/dUTP (M00053)
* Pyrimidine deoxyribonucleotide biosynthesis, UDP => dTTP (M00938)
